EMBL GEMs Cyclobacterium lianum CGMCC 1 6102: Tyrosine, Tryptophan, and Phenylalanine Metabolism
Organism: Cyclobacterium lianum CGMCC 1 6102
19 reactions and 25 genes.
The model file names no subsystems; reactions are grouped by the subsystem or pathway that their identifiers have in BiGG, VMH, KEGG or MetaCyc, so a group may be only a fragment of its pathway.

reaction | equation | compartment | EC | gene rule | PMID
3-deoxy-D-arabino-heptulosonate 7-phosphate synthetase | D-Erythrose 4-phosphate + H2O + Phosphoenolpyruvate => 2-Dehydro-3-deoxy-D-arabino-heptonate 7-phosphate + Phosphate | cytosol | 2.5.1.54 | WP_073095432.1 or WP_073096675.1 | -
3-dehydroquinate synthase | 2-Dehydro-3-deoxy-D-arabino-heptonate 7-phosphate => 3-Dehydroquinate + Phosphate | cytosol | 4.2.3.4 | WP_073095433.1 | -
3-dehydroquinate dehydratase, irreversible | 3-Dehydroquinate => 3-Dehydroshikimate + H2O | cytosol | 4.2.1.10 | WP_073095433.1 or WP_073095758.1 | -
Shikimate dehydrogenase | 3-Dehydroshikimate + H+ + NADPH <=> NADP+ + Shikimate | cytosol | 1.1.1.282 | WP_073090064.1 or WP_073095433.1 | -
Shikimate kinase | ATP + Shikimate => ADP + H+ + Shikimate 5-phosphate | cytosol | 2.7.1.71 | WP_073095338.1 or WP_073095433.1 | -
3-phosphoshikimate 1-carboxyvinyltransferase | Phosphoenolpyruvate + Shikimate 5-phosphate <=> 5-O-(1-Carboxyvinyl)-3-phosphoshikimate + Phosphate | cytosol | 2.5.1.19 | WP_073095433.1 or WP_073095434.1 | -
Chorismate synthase | 5-O-(1-Carboxyvinyl)-3-phosphoshikimate => Chorismate + Phosphate | cytosol | 4.2.3.5 | WP_073096390.1 | -
Anthranilate synthase | Chorismate + L-Glutamine => Anthranilate + L-Glutamate + H+ + Pyruvate | cytosol | 4.1.3.27 | WP_073093264.1 or WP_073096685.1 or WP_073096691.1 or (WP_073095517.1 and WP_073096691.1) or (WP_073096688.1 and WP_073096691.1) | -
Anthranilate phosphoribosyltransferase | Anthranilate + 5-Phospho-alpha-D-ribose 1-diphosphate => Diphosphate + N-(5-Phospho-D-ribosyl)anthranilate | cytosol | 2.4.2.18 | WP_073096685.1 or WP_073096691.1 | -
Phosphoribosylanthranilate isomerase (irreversible) | N-(5-Phospho-D-ribosyl)anthranilate => 1-(2-Carboxyphenylamino)-1-deoxy-D-ribulose 5-phosphate | cytosol | 5.3.1.24 | WP_073096680.1 | -
Indole-3-glycerol-phosphate synthase | 1-(2-Carboxyphenylamino)-1-deoxy-D-ribulose 5-phosphate + H+ => C'-(3-Indolyl)-glycerol 3-phosphate + CO2 + H2O | cytosol | 4.1.1.48 | WP_073096682.1 | -
Tryptophan synthase (indoleglycerol phosphate) | C'-(3-Indolyl)-glycerol 3-phosphate + L-Serine => Glyceraldehyde 3-phosphate + H2O + L-Tryptophan | cytosol | 4.2.1.20 | WP_073096678.1 or (WP_073096678.1 and WP_073096801.1) or (WP_073096678.1 and WP_073097089.1) | -
Tryptophan synthase (indoleglycerol phosphate) | C'-(3-Indolyl)-glycerol 3-phosphate => Glyceraldehyde 3-phosphate + Indole | cytosol | 4.2.1.20 | WP_073096678.1 | -
Tryptophan synthase (indole) | Indole + L-Serine => H2O + L-Tryptophan | cytosol | 4.2.1.20 | WP_073096801.1 or WP_073097089.1 | -
Phenylalanine transaminase | 2-Oxoglutarate + L-Phenylalanine <=> L-Glutamate + Phenylpyruvate | cytosol | 2.6.1.9 | WP_073090143.1 or WP_073092961.1 or WP_073094662.1 or WP_073094999.1 or WP_073095437.1 | -
Tyrosine transaminase | 2-Oxoglutarate + L-Tyrosine <=> 3-(4-Hydroxyphenyl)pyruvate + L-Glutamate | cytosol | 2.6.1.1, 2.6.1.5, 2.6.1.57 | WP_073090143.1 or WP_073092961.1 or WP_073094662.1 or WP_073094999.1 or WP_073095437.1 | -
Chorismate mutase | Chorismate => Prephenate | cytosol | 5.4.99.5 | WP_073095432.1 or WP_073095436.1 or WP_073096675.1 | -
Prephenate dehydrogenase | NAD+ + Prephenate => 3-(4-Hydroxyphenyl)pyruvate + CO2 + NADH | cytosol | 1.3.1.12 | WP_073095438.1 | -
Prephenate dehydratase | H+ + Prephenate => CO2 + H2O + Phenylpyruvate | cytosol | 4.2.1.91 | WP_073095436.1 | -

Genes: WP_073096685.1, WP_073096691.1, WP_073093264.1, WP_073095517.1, WP_073096688.1, WP_073095432.1, WP_073095436.1, WP_073096675.1, WP_073096390.1, WP_073095433.1, WP_073095758.1, WP_073096682.1, WP_073090143.1, WP_073092961.1, WP_073094662.1, WP_073094999.1, WP_073095437.1, WP_073095438.1, WP_073096680.1, WP_073095434.1, WP_073090064.1, WP_073095338.1, WP_073096678.1, WP_073096801.1, WP_073097089.1